# LGALS3BP
Organism: Equus caballus

Receptors in cell-cell communication lists:
1. ENSECAG00000024926: listed by ConnectomeDB2025; inferred from the human pair; PMID 25320078
2. ENSECAG00000053473: listed by ConnectomeDB2025; inferred from the human pair; PMID 25320078
3. ITGB1: listed by ConnectomeDB2025; inferred from the human pair; PMID 9501082
4. LOC100065833: listed by ConnectomeDB2025; inferred from the human pair; PMID 25320078
5. LOC100066644: listed by ConnectomeDB2025; inferred from the human pair; PMID 25320078
6. LOC100072925: listed by ConnectomeDB2025; inferred from the human pair; PMID 25320078